# Lipopolysaccharide biosynthesis - Selenomonas sputigena
KEGG pathway ssg00540
Organism: Selenomonas sputigena (Prokaryotes > Bacteria > other Bacillota > Selenomonas)
Derived from the reference map by orthology, which does not show that the pathway is active here.
Class: Metabolism > Glycan biosynthesis and metabolism

## KDO2-lipid A biosynthesis, Raetz pathway, LpxL-LpxM type (module M00060, partly present)
1) UDP-N-acetyl-alpha-D-glucosamine => UDP-3-O-(3-hydroxytetradecanoyl)-N-acetylglucosamine. (3R)-3-Hydroxytetradecanoyl-[acyl-carrier protein] + UDP-N-acetyl-alpha-D-glucosamine <=> Acyl-carrier protein + UDP-3-O-(3-hydroxytetradecanoyl)-N-acetylglucosamine (R04567, EC 2.3.1.129). Catalysed by UDP-N-acetylglucosamine acyltransferase: Selsp_1905.
2) UDP-3-O-(3-hydroxytetradecanoyl)-N-acetylglucosamine => UDP-3-O-(3-hydroxytetradecanoyl)-D-glucosamine. UDP-3-O-(3-hydroxytetradecanoyl)-N-acetylglucosamine + H2O <=> UDP-3-O-(3-hydroxytetradecanoyl)-D-glucosamine + Acetate (R04587, EC 3.5.1.108). Catalysed by UDP-3-O-[3-hydroxymyristoyl] N-acetylglucosamine deacetylase: Selsp_1907.
3) UDP-3-O-(3-hydroxytetradecanoyl)-D-glucosamine => UDP-2,3-bis(3-hydroxytetradecanoyl)glucosamine. UDP-3-O-(3-hydroxytetradecanoyl)-D-glucosamine + (3R)-3-Hydroxytetradecanoyl-[acyl-carrier protein] <=> UDP-2,3-bis(3-hydroxytetradecanoyl)glucosamine + Acyl-carrier protein (R04550, EC 2.3.1.191). Catalysed by UDP-3-O-[3-hydroxymyristoyl] glucosamine N-acyltransferase: Selsp_1798.
4) UDP-2,3-bis(3-hydroxytetradecanoyl)glucosamine => Lipid X. UDP-2,3-bis(3-hydroxytetradecanoyl)glucosamine + H2O <=> UMP + Lipid X (R04549, EC 3.6.1.54). Catalysed by UDP-2,3-diacylglucosamine hydrolase: Selsp_1904.
5) UDP-2,3-bis(3-hydroxytetradecanoyl)glucosamine + Lipid X => Lipid A disaccharide. UDP-2,3-bis(3-hydroxytetradecanoyl)glucosamine + Lipid X <=> UDP + Lipid A disaccharide (R04606, EC 2.4.1.182). Catalysed by lipid-A-disaccharide synthase: Selsp_1903.
6) Lipid A disaccharide => 2,3,2'3'-Tetrakis(3-hydroxytetradecanoyl)-D-glucosaminyl-1,6-beta-D-glucosamine 1,4'-bisphosphate. Reaction R04657. No gene is listed for this step.
7) 2,3,2'3'-Tetrakis(3-hydroxytetradecanoyl)-D-glucosaminyl-1,6-beta-D-glucosamine 1,4'-bisphosphate => 3-Deoxy-D-manno-octulosonyl-lipid IV(A). 2,3,2'3'-Tetrakis(3-hydroxytetradecanoyl)-D-glucosaminyl-1,6-beta-D-glucosamine 1,4'-bisphosphate + CMP-3-deoxy-D-manno-octulosonate <=> 3-Deoxy-D-manno-octulosonyl-lipid IV(A) + CMP (R04658, EC 2.4.99.12). Catalysed by 3-deoxy-D-manno-octulosonic-acid transferase: Selsp_1901.
8) 3-Deoxy-D-manno-octulosonyl-lipid IV(A) => KDO2-lipid IVA. 3-Deoxy-D-manno-octulosonyl-lipid IV(A) + CMP-3-deoxy-D-manno-octulosonate <=> KDO2-lipid IVA + CMP (R05074, EC 2.4.99.13). Catalysed by 3-deoxy-D-manno-octulosonic-acid transferase: Selsp_1901.
9) KDO2-lipid IVA => Lauroyl-KDO2-lipid IV(A). Dodecanoyl-[acyl-carrier protein] + KDO2-lipid IVA <=> Lauroyl-KDO2-lipid IV(A) + Acyl-carrier protein (R05146, EC 2.3.1.241). Catalysed by Kdo2-lipid IVA lauroyltransferase/acyltransferase: Selsp_1797, Selsp_1897.
10) Lauroyl-KDO2-lipid IV(A) => KDO2-lipid A. Reaction R05075. No gene is listed for this step.

## Further reactions
* Octadecanoyl-[acyl-carrier protein] + H. pylori KDO2-lipid IVA <=> Stearoyl-KDO2-lipid IVA + Acyl-carrier protein (R12193, EC 2.3.1.-). Catalysed by Kdo2-lipid IVA lauroyltransferase/acyltransferase: Selsp_1797, Selsp_1897.
* 3-Deoxy-D-manno-octulosonyl-lipid IV(A) + CMP-3-deoxy-D-manno-octulosonate <=> Di[3-deoxy-D-manno-octulosonyl]-lipid IV(A) + CMP (R06285, EC 2.4.99.13). Catalysed by 3-deoxy-D-manno-octulosonic-acid transferase: Selsp_1901.

## Other genes on the map
* Selsp_0390: glycosyl transferase family 9 [K02841; EC 2.4.99.23]
* Selsp_0391: glycosyl transferase family 9 [K02843; EC 2.4.99.24]
* Selsp_0077: sulfatase [K19353; EC 2.7.8.-]
